Urea cycle in Colletotrichum incanum

Class: Nitrogen metabolism. Proteins placed by automatic annotation (unreviewed entries).

Sub-pathway: L-ornithine and urea from L-arginine
Step 1 of 1: arginase (EC 3.5.3.1). Genes: CI238_10349 (A0A166MNU7)
  L-arginine + H2O = urea + L-ornithine [RHEA:20569]
